One subsystem of EMBL GEMs Cyanobacterium aponinum PCC 10605, a genome-scale metabolic model of Cyanobacterium aponinum PCC 10605: 10 reactions and 14 genes.
The model file names no subsystems; reactions are grouped by the subsystem or pathway that their identifiers have in BiGG, VMH, KEGG or MetaCyc, so a group may be only a fragment of its pathway.

1. Alanyl aminopeptidase (cys-gly), EC 3.4.13.18
   Cys-Gly + H2O -> L-Cysteine + Glycine  (cytosol)
   Genes: WP_015218602.1 or WP_015219428.1 or WP_015220816.1

2. Cysteine desulfurase
   L-Cysteine -> L-Alanine + Sulfur  (cytosol)
   Genes: WP_015220816.1

3. Cysteine transaminase, EC 2.6.1.3
   2-Oxoglutarate + L-Cysteine <-> L-Glutamate + Mercaptopyruvate  (cytosol)
   Genes: WP_015219920.1

4. Sulfate adenyltransferase, EC 2.7.7.4
   ATP + GTP + H2O + Sulfate -> Adenosine 5'-phosphosulfate + GDP + Phosphate + Diphosphate  (cytosol)
   Genes: WP_015218284.1

5. Adenylyl-sulfate kinase, EC 2.7.1.25
   Adenosine 5'-phosphosulfate + ATP -> ADP + H+ + 3'-Phosphoadenylyl sulfate  (cytosol)
   Genes: WP_015218940.1 or WP_015219735.1

6. Phosphoadenylyl-sulfate reductase (thioredoxin), EC 1.8.4.8
   3'-Phosphoadenylyl sulfate + Reduced thioredoxin -> 2 H+ + Adenosine 3',5'-bisphosphate + Sulfite + Oxidized thioredoxin  (cytosol)
   Genes: WP_015218279.1 or WP_015218536.1 or WP_015219891.1

7. 3',5'-bisphosphate nucleotidase, EC 3.1.3.7
   H2O + Adenosine 3',5'-bisphosphate -> AMP + Phosphate  (cytosol)

8. Phosphoadenylyl-sulfate reductase (glutaredoxin), EC 1.8.4.8
   Glutaredoxin (reduced) + 3'-Phosphoadenylyl sulfate -> Glutaredoxin (oxidized) + 2 H+ + Adenosine 3',5'-bisphosphate + Sulfite  (cytosol)

9. Serine O-acetyltransferase, EC 2.3.1.30
   Acetyl-CoA + L-Serine <-> O-Acetyl-L-serine + CoA  (cytosol)
   Genes: WP_015218055.1 or WP_015220845.1

10. Cysteine synthase, EC 2.5.1.65
   O-Acetyl-L-serine + Hydrogen sulfide -> Acetate + L-Cysteine + H+  (cytosol)
   Genes: WP_015219370.1 or WP_015220700.1

Genes: WP_015218940.1, WP_015219735.1, WP_015218602.1, WP_015219428.1, WP_015220816.1, WP_015219370.1, WP_015220700.1, WP_015219920.1, WP_015218279.1, WP_015218536.1, WP_015219891.1, WP_015218284.1, WP_015218055.1, WP_015220845.1

Subsystem: Cysteine Metabolism